# Starch and sucrose metabolism - Pseudomonas vanderleydeniana
KEGG pathway pvw00500
Organism: Pseudomonas vanderleydeniana (Prokaryotes > Bacteria > other Gammaproteobacteria > Pseudomonas)
Genes are placed on KEGG's reference pathway by orthology. The organism may not use every step.
Class: Metabolism > Carbohydrate metabolism

[Trehalose biosynthesis, D-glucose-1P => trehalose (module M00565, partly present)]
1. D-Glucose 1-phosphate => ADP-glucose. Reaction R00948. No gene is listed for this step.
2. ADP-glucose => Amylose. ADP-glucose + Amylose <=> ADP + Amylose (R02421, EC 2.4.1.21). Catalysed by starch synthase: glgA (HU752_012410).
3. Amylose <=> Starch (R02110, EC 2.4.1.18). Catalysed by 1,4-alpha-glucan branching enzyme: glgB (HU752_012375).
4. Starch => Maltodextrin. Starch + n H2O <=> (n+1) Maltodextrin (R11261, EC 3.2.1.68). Catalysed by isoamylase: glgX (HU752_012385).
5. Maltodextrin <=> 1-alpha-D-[(1->4)-alpha-D-Glucosyl](n-1)-alpha-D-glucopyranoside (R01824, EC 5.4.99.15). Catalysed by (1->4)-alpha-D-glucan 1-alpha-D-glucosylmutase: HU752_012395.
6. 1-alpha-D-[(1->4)-alpha-D-Glucosyl](n-1)-alpha-D-glucopyranoside => alpha,alpha-Trehalose. 1-alpha-D-[(1->4)-alpha-D-Glucosyl](n-1)-alpha-D-glucopyranoside + H2O <=> alpha,alpha-Trehalose + Maltodextrin (R11256, EC 3.2.1.141). Catalysed by maltooligosyltrehalose trehalohydrolase: treZ (HU752_012405).

[Glycogen degradation, glycogen => glucose-6P (module M00855, partly present)]
1. Starch => D-Glucose 1-phosphate. Starch + Orthophosphate <=> Amylose + D-Glucose 1-phosphate (R02111, EC 2.4.1.1). Catalysed by glycogen phosphorylase: HU752_002755; 4-alpha-glucanotransferase: malQ (HU752_012400).
2. D-Glucose 1-phosphate <=> D-Glucose 6-phosphate (R08639, EC 5.4.2.2). Catalysed by phosphoglucomutase: pgm (HU752_017500); phosphomannomutase / phosphoglucomutase: algC (HU752_000165).

[Further reactions]
D-Glucose 1-phosphate => UDP-glucose. UTP + D-Glucose 1-phosphate <=> Diphosphate + UDP-glucose (R00289, EC 2.7.7.9). Catalysed by UTP--glucose-1-phosphate uridylyltransferase: galU (HU752_012985).
D-Glucose 1-phosphate => CDP-glucose. CTP + D-Glucose 1-phosphate <=> Diphosphate + CDP-glucose (R00956, EC 2.7.7.33). Catalysed by glucose-1-phosphate cytidylyltransferase: rfbF (HU752_009020).
D-Glucose => D-Glucose 6-phosphate. ATP + D-Glucose <=> ADP + D-Glucose 6-phosphate (R00299, EC 2.7.1.2). Catalysed by glucokinase: HU752_026460.
D-Glucose 6-phosphate <=> D-Fructose 6-phosphate (R00771, EC 5.3.1.9). Catalysed by glucose-6-phosphate isomerase: pgi (HU752_028615).
alpha,alpha'-Trehalose 6-phosphate => D-Glucose + D-Glucose 6-phosphate. H2O + alpha,alpha'-Trehalose 6-phosphate <=> D-Glucose + D-Glucose 6-phosphate (R00837, EC 3.2.1.93). Catalysed by trehalose-6-phosphate hydrolase: treC (HU752_027250).
alpha,alpha-Trehalose => alpha,alpha'-Trehalose 6-phosphate. alpha,alpha-Trehalose + Protein N(pi)-phospho-L-histidine <=> alpha,alpha'-Trehalose 6-phosphate + Protein histidine (R02780, EC 2.7.1.201). Catalysed by trehalose PTS system EIIBC or EIIBCA component: treP (HU752_027255).
alpha-Maltose 1-phosphate => Amylose. alpha-Maltose 1-phosphate + Amylose(n) <=> Orthophosphate + Amylose(n+2) (R09994, EC 2.4.99.16). Catalysed by starch synthase (maltosyl-transferring): HU752_012365.
Cellobiose => D-Glucose. Cellobiose + H2O <=> 2 D-Glucose (R00306, EC 3.2.1.21). Catalysed by beta-glucosidase: bglX (HU752_007920).
Cellodextrin => Cellobiose + D-Glucose. Cellodextrin + (n-2) H2O <=> (n-2) D-Glucose + Cellobiose (R02887, EC 3.2.1.21). Catalysed by beta-glucosidase: bglX.
Starch <=> Dextrin + Maltose (R02112, EC 3.2.1.1). Catalysed by maltose alpha-D-glucosyltransferase / alpha-amylase: treS (HU752_012370).
Maltose <=> alpha,alpha-Trehalose (R01557, EC 5.4.99.16). Catalysed by maltose alpha-D-glucosyltransferase / alpha-amylase: treS.
Maltose => D-Glucose + Amylose. Amylose + n D-Glucose <=> n Maltose (R05196, EC 2.4.1.25). Catalysed by 4-alpha-glucanotransferase: malQ.
Maltodextrin => Maltose. Maltodextrin + H2O <=> Maltose (R11262, EC 3.2.1.1). Catalysed by maltose alpha-D-glucosyltransferase / alpha-amylase: treS.
D-Fructose => D-Fructose 6-phosphate. ATP + D-Fructose <=> ADP + D-Fructose 6-phosphate (R00760, EC 2.7.1.4). Catalysed by fructokinase: HU752_017740.
UDP-glucose => Cellulose. UDP-glucose + Cellulose <=> UDP + Cellulose (R02889, EC 2.4.1.12). Catalysed by cellulose synthase (UDP-forming): bcsA (HU752_006105), bcsA (HU752_031150).
beta-D-Glucoside => D-Glucose. beta-D-Glucoside + H2O <=> D-Glucose + ROH (R03527, EC 3.2.1.21). Catalysed by beta-glucosidase: bglX.
